FAD biosynthesis in Aestuariibaculum sediminum

Class: Cofactor biosynthesis. Proteins placed by automatic annotation (unreviewed entries).

Sub-pathway: FAD from FMN
Step 1 of 1: FAD synthase (EC 2.7.7.2); riboflavin kinase (EC 2.7.1.26). Genes: ICJ83_04770 (A0A8J6Q764)
  FMN + ATP + H(+) = FAD + diphosphate [RHEA:17237]
  riboflavin + ATP = FMN + ADP + H(+) [RHEA:14357]
